A KEGG organism pathway
Organism: Chryseobacterium bernardetii (Prokaryotes > Bacteria > Bacteroidota > Chryseobacterium)
Projected from a reference pathway through KEGG orthologs, so not all of it need apply to this organism.

## Reactions
  3-Hydroxyanthranilate => Cinnavalininate. 2 3-Hydroxyanthranilate + 4 Oxygen <=> Cinnavalininate + 2 Superoxide + 2 Hydrogen peroxide + 2 H+ (R02670, EC 1.11.1.21, 1.11.1.6). Catalysed by catalase: EG339_04200, EG339_17980; catalase-peroxidase: katG (EG339_00635).
  Indole-3-acetaldehyde => Indole-3-acetate. Indole-3-acetaldehyde + NAD+ + H2O <=> Indole-3-acetate + NADH + H+ (R02678, EC 1.2.1.3). Catalysed by aldehyde dehydrogenase (NAD+): EG339_19210.
  2-Oxoadipate => Glutaryl-CoA. 2-Oxoadipate + CoA + NAD+ <=> Glutaryl-CoA + CO2 + NADH + H+ (R01933, EC 1.2.1.-). Catalysed by dihydrolipoyl dehydrogenase: lpdA (EG339_19505), lpdA (EG339_21865); 2-oxoglutarate dehydrogenase E2 component (dihydrolipoamide succinyltransferase): EG339_19150, odhB (EG339_19240).
  Glutaryl-CoA => Crotonoyl-CoA. Glutaryl-CoA + Electron-transferring flavoprotein <=> Crotonoyl-CoA + Reduced electron-transferring flavoprotein + CO2 (R02488, EC 1.3.8.6). Catalysed by glutaryl-CoA dehydrogenase: EG339_04480, EG339_16530.
  Acetoacetyl-CoA => Acetyl-CoA. 2 Acetyl-CoA <=> CoA + Acetoacetyl-CoA (R00238, EC 2.3.1.9). Catalysed by acetyl-CoA C-acetyltransferase: EG339_06720, EG339_16870, EG339_18985.
  5-Hydroxyindoleacetaldehyde => 5-Hydroxyindoleacetate. 5-Hydroxyindoleacetaldehyde + NAD+ + H2O <=> 5-Hydroxyindoleacetate + H+ + NADH (R04903, EC 1.2.1.3). Catalysed by aldehyde dehydrogenase (NAD+): EG339_19210.

This pathway is Tryptophan metabolism - Chryseobacterium bernardetii.
KEGG pathway cben00380
Class: Metabolism > Amino acid metabolism
